glyoxylate cycle

Organism: Zostera marina
Source: ZmarinaCyc enzyme list, placed on PMN pathways by enzyme name (computationally predicted pathway/genome database)

Steps:
1. acetyl-CoA + H2O + oxaloacetate => citrate + coenzyme A + H+ (EC 2.3.3.3, 2.3.3.16, 2.3.3.1; CITSYN-RXN)
   enzyme: citrate synthase, encoded by Zosma01g23350, Zosma02g23280
   follows step 6
2. citrate <=> cis-aconitate + H2O (EC 4.2.1.3; ACONITATEDEHYDR-RXN)
   enzyme: aconitase, encoded by Zosma01g31030, Zosma03g25000, Zosma07g00780
3. cis-aconitate + H2O <=> D-threo-isocitrate (EC 4.2.1.3; ACONITATEHYDR-RXN)
   enzyme: aconitase, encoded by Zosma01g31030, Zosma03g25000, Zosma07g00780
4. D-threo-isocitrate => glyoxylate + succinate (EC 4.1.3.1; ISOCIT-CLEAV-RXN)
   no enzyme is linked to this step in the database
5. acetyl-CoA + H2O + glyoxylate => H+ + (S)-malate + coenzyme A (EC 2.3.3.9; MALSYN-RXN)
   enzyme: malate synthase A, encoded by Zosma07g03300
6. (S)-malate + NAD+ <=> oxaloacetate + NADH + H+ (EC 1.1.1.37; MALATE-DEH-RXN)
   enzyme: malate dehydrogenase, encoded by Zosma05g21630, Zosma05g25130, Zosma05g25280, Zosma05g27490, Zosma05g29250, Zosma05g29490, Zosma06g11540, Zosma06g17180, Zosma06g19280

Genes (15): Zosma01g23350, Zosma02g23280, Zosma01g31030, Zosma03g25000, Zosma07g00780, Zosma07g03300, Zosma05g21630, Zosma05g25130, Zosma05g25280, Zosma05g27490, Zosma05g29250, Zosma05g29490, Zosma06g11540, Zosma06g17180, Zosma06g19280

Identifier: GLYOXYLATE-BYPASS
Synonyms: glyoxylate bypass; glyoxylate shunt
Pathway class: Generation of Precursor Metabolites and Energy
Part of: superpathway of glyoxylate cycle and fatty acid degradation
Linked pathways: acetyl-CoA -> pyruvate decarboxylation to acetyl CoA; succinate -> Biosynthesis
Evidence in the reference record: experimental

Summary (from the reference record of this pathway):
General Information: The glyoxylate cycle is involved primarily in the conversion of lipids into carbohydrates, which occurs in germinating oil seeds (for an overview, see superpathway of glyoxylate cycle and fatty acid degradation). This pathway is essentially a modified version of the TCA cycle (see TCA cycle II (plants and fungi)) that bypasses those steps in the cycle that lead to a loss of CO2. This pathway uses a two-step bypass (compared to the TCA cycle), which converts D-isocitrate to form succinate and (S)-malate via the formation of glyoxylate. The two enzymes responsible for this bypass are isocitrate lyase (EC 4.1.3.1) and malate synthase (EC 2.3.3.9).
